Sphingolipid metabolism in unclassified Lactobacillus (metagenomic species pangenome msp_1947)
Subsystem of Gut microbiome atlas model msp_1947, a genome-scale metabolic model of unclassified Lactobacillus (metagenomic species pangenome msp_1947). It holds 3 reactions.
The model file names no subsystems; reactions are grouped by the subsystem or pathway that their identifiers have in BiGG, VMH, KEGG or MetaCyc, so a group may be only a fragment of its pathway.

1. beta-D-Galactosyl-1,4-beta-D-glucosylceramide galactohydrolase (rxn02409), EC 3.2.1.23
   H2O + LacCer => beta D-Galactose + Glucocerebroside  (cytosol)

2. D-Glucosyl-N-acylsphingosine glucohydrolase (rxn01089), EC 3.2.1.45
   H2O + Glucocerebroside => D-Glucose + Ceramide  (cytosol)

3. beta-D-Galactosyl-1,4-beta-D-glucosylceramide galactohydrolase (rxn11567), EC 3.2.1.23
   H2O + LacCer => Galactose + Glucocerebroside  (cytosol)